# Protein homeostasis > proteolysis > metallopeptidase activities > aminopeptidase activities > M20-class IAA-amino acid hydrolase

Organism: Eragrostis curvula
Source: MapMan bin assignment (PLAZA 5.0)

Genes assigned to this bin (13):
EJB05_17266, EJB05_03420, EJB05_13256, EJB05_03385, EJB05_13308, EJB05_03423, EJB05_15968, EJB05_03383, EJB05_56605, EJB05_42043, EJB05_51181, EJB05_38682, EJB05_13264

Identifier: 19.4.5.6.6
Parent bin: Protein homeostasis > proteolysis > metallopeptidase activities > aminopeptidase activities
